# Cell division > cell cycle organisation > sister chromatid separation > cohesin dissociation > separase (ESP1)

Organism: Zea mays
Source: MapMan bin assignment (MapMan store resource 537)

Genes assigned to this bin (1):
- LOC103654220 (separase)

Identifier: 13.2.5.4.3
Parent bin: Cell division > cell cycle organisation > sister chromatid separation > cohesin dissociation
